CDP-diacylglycerol biosynthesis in Mycoplasma struthionis

Class: Phospholipid metabolism. Proteins placed by automatic annotation (unreviewed entries).

Sub-pathway: CDP-diacylglycerol from sn-glycerol 3-phosphate
Step 3 of 3: phosphatidate cytidylyltransferase (EC 2.7.7.41). Genes: EGN60_00890 (A0A3G8LFV9)
  a 1,2-diacyl-sn-glycero-3-phosphate + CTP + H(+) = a CDP-1,2-diacyl-sn-glycerol + diphosphate [RHEA:16229]
